MapMan bin: Phytohormone action > ethylene > biosynthesis > 1-aminocyclopropane-1-carboxylate (ACC) synthase
Species: Allium sativum
Database: MapMan bin assignment (PLAZA 5.0)
Identifier: 11.5.1.1
Parent bin: Phytohormone action > ethylene > biosynthesis

Genes assigned to this bin (12):
- Asa0G03760
- Asa0G05647
- Asa1G03217
- Asa2G02535
- Asa3G02931
- Asa3G02932
- Asa4G01889
- Asa4G03256
- Asa5G04269
- Asa6G02155
- Asa6G02156
- Asa8G05885
